Photosynthesis > photophosphorylation > photosystem I > PS-I complex > component PsaL
Magnolia biondii, MapMan bin assignment (PLAZA 5.0)

Identifier: 1.1.4.2.12
Parent bin: Photosynthesis > photophosphorylation > photosystem I > PS-I complex

Genes assigned to this bin (1):
- MBI07_g06134_MAGBIO
